Pentose phosphate pathway in Terrihabitans soli

Class: Carbohydrate degradation. Proteins placed by automatic annotation (unreviewed entries).

Sub-pathway: D-ribose 5-phosphate from D-ribulose 5-phosphate (non-oxidative stage)
Step 1 of 1: ribose-5-phosphate isomerase (EC 5.3.1.6). Genes: rpiA (IZ6_11180, A0A6S6QGV3)
  aldehydo-D-ribose 5-phosphate = D-ribulose 5-phosphate [RHEA:14657]

Sub-pathway: D-glyceraldehyde 3-phosphate and beta-D-fructose 6-phosphate from D-ribose 5-phosphate and D-xylulose 5-phosphate (non-oxidative stage)
Step 2 of 3: transaldolase (EC 2.2.1.2). Genes: tal (IZ6_01670, A0A6S6QQ62)
  D-sedoheptulose 7-phosphate + D-glyceraldehyde 3-phosphate = D-erythrose 4-phosphate + beta-D-fructose 6-phosphate [RHEA:17053]

Sub-pathway: D-ribulose 5-phosphate from D-glucose 6-phosphate (oxidative stage)
Step 1 of 3: glucose-6-phosphate dehydrogenase (NADP(+)) (EC 1.1.1.49); glucose-6-phosphate dehydrogenase [NAD(P)(+)] (EC 1.1.1.363). Genes: zwf (IZ6_22260, A0A6S6QWR7)
  D-glucose 6-phosphate + NADP(+) = 6-phospho-D-glucono-1,5-lactone + NADPH + H(+) [RHEA:15841]
Step 2 of 3: 6-phosphogluconolactonase (EC 3.1.1.31). Genes: pgl (IZ6_22250, A0A6S6QWS9)
  6-phospho-D-glucono-1,5-lactone + H2O = 6-phospho-D-gluconate + H(+) [RHEA:12556]

Not placed at a step:
Other members. Genes: IZ6_22270 (A0A6S6QW63)
